Lysine metabolism in Megasphaera paucivorans DSM 16981
Subsystem of AGORA2 Megasphaera paucivorans DSM 16981, a genome-scale metabolic model of Megasphaera paucivorans DSM 16981, version 2.01. It holds 8 reactions and 12 genes.
Reactions are grouped by the subsystem they have in other AGORA2 strains.

reaction | equation | compartment | EC | gene rule | PMID
APENTAMAH: 5-Aminopentanamide amidohydrolase | 5-Aminopentanamide + H2O → 5-Aminopentanoate + Ammonium | cytoplasm | 3.5.1.30 | BLR11_RS03375 | -
DAPDA: N-acetyl-L,L-diaminopimelate deacetylase | H2O + N6-Acetyl-LL-2,6-diaminoheptanedioate ⇌ LL-2,6-Diaminoheptanedioate + Acetate | cytoplasm | 3.5.1.47 | BLR11_RS01990 or BLR11_RS12695 or BLR11_RS07760 or BLR11_RS05975 or BLR11_RS11670 or BLR11_RS03895 | -
26DAPLLAT: L,L-diaminopimelate aminotransferase | LL-2,6-Diaminoheptanedioate + 2-Oxoglutarate ⇌ L-glutamate + H2O + H+ + 2,3,4,5-Tetrahydrodipicolinate | cytoplasm | 2.6.1.83 | BLR11_RS06305 | -
DAPE: diaminopimelate epimerase | LL-2,6-Diaminoheptanedioate ⇌ meso-2,6-Diaminoheptanedioate | cytoplasm | 5.1.1.7 | BLR11_RS08885 | -
DAPDC: diaminopimelate decarboxylase | meso-2,6-Diaminoheptanedioate + H+ → CO2 + L-lysine | cytoplasm | 4.1.1.20 | BLR11_RS11975 | -
LYSAM: Lysine 2,3-aminomutase (EC 5.4.3.2) | L-lysine ⇌ (3S)-3,6-Diaminohexanoate | cytoplasm | 5.4.3.2 | BLR11_RS13675 | -
LYSDC: lysine decarboxylase | H+ + L-lysine → 1,5-Diaminopentane + CO2 | cytoplasm | 4.1.1.18 | BLR11_RS08725 | -
L2A6ODs: L-2-Amino-6-oxopimelate conversion to 2,3,4,5-Tetrahydrodipicolinate (spontaneous) | L-2-Amino-6-oxopimelate → H2O + H+ + 2,3,4,5-Tetrahydrodipicolinate | cytoplasm | - | - | -